# Phenazine biosynthesis - Cupriavidus malaysiensis
KEGG pathway cup00405
Organism: Cupriavidus malaysiensis (Prokaryotes > Bacteria > Betaproteobacteria > Cupriavidus)
Projected from a reference pathway through KEGG orthologs, so not all of it need apply to this organism.
Only part of this genome's gene assignments is listed here.
Class: Metabolism > Biosynthesis of other secondary metabolites

Reactions
* 5-Methylphenazine-1-carboxylate => Pyocyanine. 5-Methylphenazine-1-carboxylate + NADH + Oxygen <=> Pyocyanine + NAD+ + CO2 + H2O (R11346, EC 1.14.13.218). Catalysed by 5-methylphenazine-1-carboxylate 1-monooxygenase: BKK80_04830, BKK80_21715.
* Chorismate => Anthranilate. Chorismate + L-Glutamine <=> Anthranilate + Pyruvate + L-Glutamate (R00986, EC 4.1.3.27). Catalysed by anthranilate synthase component I: BKK80_18815; anthranilate synthase component II: BKK80_18820.
* Phenazine-1-carboxylate => 1-Hydroxyphenazine. Phenazine-1-carboxylate + NADH + Oxygen + H+ <=> 1-Hydroxyphenazine + NAD+ + CO2 + H2O (R11578, EC 1.14.13.218). Catalysed by 5-methylphenazine-1-carboxylate 1-monooxygenase: BKK80_04830, BKK80_21715.
